Valine, leucine and isoleucine degradation in unclassified Bacteroidales (metagenomic species pangenome msp_1827)
Subsystem of Gut microbiome atlas model msp_1827, a genome-scale metabolic model of unclassified Bacteroidales (metagenomic species pangenome msp_1827). It holds 8 reactions.
The model file names no subsystems; reactions are grouped by the subsystem or pathway that their identifiers have in BiGG, VMH, KEGG or MetaCyc, so a group may be only a fragment of its pathway.

1. (R)-2-Methyl-3-oxopropanoyl-CoA CoA-carbonylmutase (rxn00602), EC 5.4.99.2
   L-methylmalonyl-CoA ⇌ Succinyl-CoA  (cytosol)

2. L-Leucine:2-oxoglutarate aminotransferase (rxn00806), EC 2.6.1.42, 2.6.1.6, 2.6.1.67
   2-Oxoglutarate + L-Leucine ⇌ L-Glutamate + 4MOP  (cytosol)

3. L-Valine:2-oxoglutarate aminotransferase (rxn00903), EC 2.6.1.42, 2.6.1.6
   2-Oxoglutarate + L-Valine ⇌ L-Glutamate + 3-Methyl-2-oxobutanoate  (cytosol)

4. L-Isoleucine:2-oxoglutarate aminotransferase (rxn01575), EC 2.6.1.42
   2-Oxoglutarate + L-Isoleucine ⇌ L-Glutamate + 3MOP  (cytosol)

5. Propanoyl-CoA:carbon-dioxide ligase (ADP-forming) (rxn01355), EC 6.4.1.3
   ATP + Propionyl-CoA + H2CO3 → ADP + Phosphate + H+ + D-methylmalonyl-CoA  (cytosol)

6. (R)-2-Methyl-3-oxopropanoyl-CoA 2-epimerase (rxn01996), EC 5.1.99.1
   L-methylmalonyl-CoA ⇌ D-methylmalonyl-CoA  (cytosol)

7. 3-Methylbutanoyl-CoA:(acceptor) 2,3-oxidoreductase (rxn02866), EC 1.3.99.3, 1.3.99.10
   FADH2 + Dimethylacryloyl-CoA → FAD + Isovaleryl-CoA  (cytosol)

8. 3-Methylcrotonoyl-CoA:carbon-dioxide ligase (ADP-forming) (rxn02889), EC 6.4.1.4
   ATP + H2CO3 + Dimethylacryloyl-CoA ⇌ ADP + Phosphate + H+ + 3-Methylglutaconyl-CoA  (cytosol)